# Predicted complex PER1-PER3
Organism: Homo sapiens
Complex Portal accession: CPX-15957

Components:
- PER1 (Period circadian protein homolog 1, UniProt O15534)
- PER3 (Period circadian protein homolog 3, UniProt P56645)

hu.MAP: huMAP3_03840.1
Evidence: machine learning method evidence used in automatic assertion (ECO:0008004)